MapMan bin: Protein homeostasis > ubiquitin-proteasome system > ubiquitin-fold protein conjugation > SUMO conjugation (sumoylation) > SUMO activating E1 heterodimer
Species: Zoysia japonica ssp. nagirizaki
Database: MapMan bin assignment (PLAZA 5.0)
Identifier: 19.2.2.2.2
Parent bin: Protein homeostasis > ubiquitin-proteasome system > ubiquitin-fold protein conjugation > SUMO conjugation (sumoylation)
Child terms with annotated genes: Protein homeostasis > ubiquitin-proteasome system > ubiquitin-fold protein conjugation > SUMO conjugation (sumoylation) > SUMO activating E1 heterodimer > small component SAE1 (1); Protein homeostasis > ubiquitin-proteasome system > ubiquitin-fold protein conjugation > SUMO conjugation (sumoylation) > SUMO activating E1 heterodimer > large component SAE2 (2)

Protein homeostasis > ubiquitin-proteasome system > ubiquitin-fold protein conjugation > SUMO conjugation (sumoylation) > SUMO activating E1 heterodimer > small component SAE1 (1):
Zjn_sc00023.1.g07050.1.sm.mkhc

Protein homeostasis > ubiquitin-proteasome system > ubiquitin-fold protein conjugation > SUMO conjugation (sumoylation) > SUMO activating E1 heterodimer > large component SAE2 (2):
- Zjn_sc00044.1.g00330.1.sm.mkhc
- Zjn_sc00001.1.g05380.1.am.mkhc
